Synthesis of DNA

Organism: Helianthus annuus
Source: Plant Reactome R-HAN-9675868; GO: DNA replication (GO:0006260)

Inferred computationally, by protein orthology, from the curated rice pathway; names of forms and residue numbers follow that pathway's proteins.

Parent pathway: S phase
Sub-pathways:
- DNA replication Initiation (followed by: DNA strand Elongation)
- DNA strand Elongation (followed by: Maturation)
- Maturation

Genes (sub-pathways included) (42): HanXRQr2_Chr06g0274581, HanXRQr2_Chr09g0375511, HanXRQr2_Chr09g0375531, HanXRQr2_Chr11g0471881, HanXRQr2_Chr11g0501081, HanXRQr2_Chr12g0543171, LOC110864373, LOC110864615, LOC110865175, LOC110865207, LOC110867743, LOC110868430, LOC110872023, LOC110872711, LOC110873029, LOC110875022, LOC110884591, LOC110884822, LOC110889516, LOC110893725, LOC110893929, LOC110894875, LOC110895784, LOC110897600, LOC110897923, LOC110903948, LOC110904380, LOC110904743, LOC110908436, LOC110908892, LOC110909880, LOC110910543, LOC110912907, LOC110918467, LOC110920832, LOC110921504, LOC110922378, LOC110922595, LOC110928430, LOC110937242, LOC110937382, LOC110940578